Pathway: diabetes mellitus pathway
Species: Chlorocebus sabaeus
Database: Rat Genome Database Pathway Ontology annotations
Description: A range of conditions with various manifestations associated with disruptions of several pathways, primarily those revolving around glucose homeostasis and insulin signaling. Organs and tissues affected include the kidney, eye, cardiovascular system and nerve tissue.
Identifier: PW:0000176
Synonyms: diabetes pathway
Parent terms: is a endocrine system disease pathway; is a glucose metabolism disease pathway
Child terms with annotated genes: type 2 diabetes mellitus pathway (5); type 1 diabetes mellitus pathway (1); diabetes complication pathway (1)
Evidence codes: ISO sequence orthology

Genes annotated directly (2):
- ABCC8 (ATP binding cassette subfamily C member 8): ISO PMID:18025464
- SOD3 (superoxide dismutase 3): ISO PMID:12830380

Further genes annotated to more specific terms (6):
- INS (insulin)
- KCNJ11 (potassium inwardly rectifying channel subfamily J member 11)
- INSR (insulin receptor)
- SPP1 (secreted phosphoprotein 1)
- AKT2 (AKT serine/threonine kinase 2)
- ALOX15 (arachidonate 15-lipoxygenase)
